EMBL GEMs Hippea maritima DSM 10411: Cysteine Metabolism
Organism: Hippea maritima DSM 10411
11 reactions and 13 genes.
The model file names no subsystems; reactions are grouped by the subsystem or pathway that their identifiers have in BiGG, VMH, KEGG or MetaCyc, so a group may be only a fragment of its pathway.

- Cys-Gly + H2O => L-Cysteine + Glycine in the cytosol. Alanyl aminopeptidase (cys-gly) (EC 3.4.13.18), encoded by WP_013681405.1.
- O-Acetyl-L-serine + Reduced thioredoxin + Thiosulfate <=> Acetate + L-Cysteine + H+ + Sulfite + Oxidized thioredoxin in the cytosol. Cysteine synthase  Thiosulfate (EC 2.5.1.47, 2.5.1.49, 4.2.99.8), encoded by WP_013682606.1.
- 2-Oxoglutarate + L-Cysteine <=> L-Glutamate + Mercaptopyruvate in the cytosol. Cysteine transaminase (EC 2.6.1.3), encoded by WP_013682081.1.
- ATP + GTP + H2O + Sulfate => Adenosine 5'-phosphosulfate + GDP + Phosphate + Diphosphate in the cytosol. Sulfate adenyltransferase (EC 2.7.7.4), encoded by WP_013682367.1 or (WP_013682675.1 and WP_083809792.1).
- Adenosine 5'-phosphosulfate + ATP => ADP + H+ + 3'-Phosphoadenylyl sulfate in the cytosol. Adenylyl-sulfate kinase (EC 2.7.1.25), encoded by WP_013681083.1 or WP_013681086.1 or WP_013681910.1.
- Glutaredoxin (reduced) + 3'-Phosphoadenylyl sulfate => Glutaredoxin (oxidized) + 2 H+ + Adenosine 3',5'-bisphosphate + Sulfite in the cytosol. Phosphoadenylyl-sulfate reductase (glutaredoxin) (EC 1.8.4.8), encoded by WP_013682191.1.
- H2O + Adenosine 3',5'-bisphosphate => AMP + Phosphate in the cytosol. 3',5'-bisphosphate nucleotidase (EC 3.1.3.7), encoded by WP_013681085.1.
- Acetyl-CoA + L-Serine <=> O-Acetyl-L-serine + Coenzyme A in the cytosol. Serine O-acetyltransferase (EC 2.3.1.30), encoded by WP_013681047.1.
- O-Acetyl-L-serine + Hydrogen sulfide => Acetate + L-Cysteine + H+ in the cytosol. Cysteine synthase (EC 2.5.1.65), encoded by WP_013682606.1.
- O-Acetyl-L-serine + Hydrogen sulfide => Acetate + L-Cysteine in the cytosol. Cysteine synthase (EC 2.5.1.47, 2.5.1.65), encoded by WP_013682606.1.
- O-Acetyl-L-serine + Thiosulfate => Acetate + S-Sulfo-L-cysteine in the cytosol. O-acetyl-L-serine sulfhydrylase (EC 2.5.1.47), encoded by WP_013682197.1 or WP_013682606.1.

Genes: WP_013681083.1, WP_013681086.1, WP_013681910.1, WP_013682606.1, WP_013681405.1, WP_013681085.1, WP_013682081.1, WP_013682191.1, WP_013682367.1, WP_013682675.1, WP_083809792.1, WP_013681047.1, WP_013682197.1